Phospholipid metabolism in Liquorilactobacillus mali KCTC 3596 = DSM 20444

Class: Lipid metabolism. Proteins placed by automatic annotation (unreviewed entries).

Member: acyl phosphate:glycerol-3-phosphate acyltransferase (EC 2.3.1.275). Genes: plsY (FD00_GL001483, A0A0R2EAJ5)
  an acyl phosphate + sn-glycerol 3-phosphate = a 1-acyl-sn-glycero-3-phosphate + phosphate [RHEA:34075]
Member: phosphate acyltransferase (EC 2.3.1.274). Genes: plsX (FD00_GL001045, A0A0R2E1P5)
  a fatty acyl-[ACP] + phosphate = an acyl phosphate + holo-[ACP] [RHEA:42292]
